Siroheme biosynthesis in Methanobacterium paludis

Class: Porphyrin-containing compound metabolism. Proteins placed by automatic annotation (unreviewed entries).

Sub-pathway: sirohydrochlorin from precorrin-2
Step 1 of 1: precorrin-2 dehydrogenase (EC 1.3.1.76). Genes: MSWAN_0201 (F6D1L9)
  precorrin-2 + NAD(+) = sirohydrochlorin + NADH + 2 H(+) [RHEA:15613]
